# External stimuli response > pathogen > defense mechanisms

Organism: Hordeum vulgare
Source: MapMan bin assignment (PLAZA 5.0)

External stimuli response > pathogen > defense mechanisms > systemic acquired resistance (SAR) (32):
Horvu_MOREX_5H01G594100, Horvu_MOREX_2H01G105500, Horvu_MOREX_5H01G437200, Horvu_MOREX_6H01G107100, Horvu_MOREX_5H01G146000, Horvu_MOREX_5H01G594300, Horvu_MOREX_2H01G159900, Horvu_MOREX_6H01G201500, Horvu_MOREX_5H01G594200, Horvu_MOREX_6H01G321000, Horvu_MOREX_4H01G281900, Horvu_MOREX_4H01G449500, Horvu_MOREX_1H01G047500, Horvu_MOREX_4H01G449300, Horvu_MOREX_5H01G145300, Horvu_MOREX_6H01G455800, Horvu_MOREX_3H01G120500, Horvu_MOREX_7H01G244300, Horvu_MOREX_5H01G145600, Horvu_MOREX_5H01G151500, Horvu_MOREX_5H01G437800, Horvu_MOREX_4H01G449000, Horvu_MOREX_6H01G287800, Horvu_MOREX_6H01G201400, Horvu_MOREX_3H01G268000,
Horvu_MOREX_1H01G312100, Horvu_MOREX_4H01G298300, Horvu_MOREX_5H01G682700, Horvu_MOREX_3H01G562600, Horvu_MOREX_2H01G465100, Horvu_MOREX_3H01G481300, Horvu_MOREX_3H01G050600

External stimuli response > pathogen > defense mechanisms > defensin activities (16):
- Horvu_MOREX_1H01G015800
- Horvu_MOREX_7H01G210200
- Horvu_MOREX_1H01G029000
- Horvu_MOREX_2H01G047700
- Horvu_MOREX_3H01G608700
- Horvu_MOREX_6H01G507400
- Horvu_MOREX_7H01G210300
- Horvu_MOREX_4H01G486800
- Horvu_MOREX_1H01G016200
- Horvu_MOREX_2H01G047800
- Horvu_MOREX_4H01G514100
- Horvu_MOREX_4H01G486900
- Horvu_MOREX_7H01G210400
- Horvu_MOREX_6H01G211200
- Horvu_MOREX_1H01G065100
- Horvu_MOREX_1H01G065000

External stimuli response > pathogen > defense mechanisms > WRKY33-dependent plant immunity (5):
- Horvu_MOREX_1H01G435400
- Horvu_MOREX_1H01G449500
- Horvu_MOREX_3H01G481900
- Horvu_MOREX_3H01G545300
- Horvu_MOREX_4H01G281700

External stimuli response > pathogen > defense mechanisms > pathogen polygalacturonase inhibitor (PGIP) (7):
Horvu_MOREX_5H01G427200, Horvu_MOREX_2H01G260400, Horvu_MOREX_3H01G616100, Horvu_MOREX_1H01G014800, Horvu_MOREX_2H01G657600, Horvu_MOREX_2H01G493800, Horvu_MOREX_3H01G615700

Identifier: 26.9.3
Parent bin: External stimuli response > pathogen
Child terms with annotated genes: External stimuli response > pathogen > defense mechanisms > systemic acquired resistance (SAR) (32); External stimuli response > pathogen > defense mechanisms > defensin activities (16); External stimuli response > pathogen > defense mechanisms > WRKY33-dependent plant immunity (5); External stimuli response > pathogen > defense mechanisms > pathogen polygalacturonase inhibitor (PGIP) (7)
